Organism: Chaetops frenatus. Proteins placed by automatic annotation (unreviewed entries).

Sub-pathway: kynurenate from L-kynurenine
Step 1 of 2: kynurenine--oxoglutarate transaminase (EC 2.6.1.7); cysteine-S-conjugate beta-lyase (EC 4.4.1.13); kynurenine--glyoxylate transaminase (EC 2.6.1.63). Genes: Kyat3 (CHAFRE_R12422, A0A7L3ER93)
  L-kynurenine + 2-oxoglutarate = kynurenate + L-glutamate + H2O [RHEA:65560]
  an S-substituted L-cysteine + H2O = a thiol + pyruvate + NH4(+) [RHEA:18121]
  L-kynurenine + glyoxylate = kynurenate + glycine + H2O [RHEA:65896]
  3-hydroxy-L-kynurenine + glyoxylate = xanthurenate + glycine + H2O [RHEA:65900]

Pathway: L-kynurenine degradation (amino-acid degradation) in Chaetops frenatus.
